AGORA2 Fusobacterium nucleatum subsp vincentii 4 1 13: Cholesterol metabolism
Organism: Fusobacterium nucleatum subsp vincentii 4 1 13
3 reactions and 3 genes.

reaction | equation | compartment | EC | gene rule | PMID
Dimethylallyltranstransferase | Dimethylallyl diphosphate + Isopentenyl diphosphate -> Geranyl diphosphate + Diphosphate | cytosol | 2.5.1.1 | 469606.3.peg.387 or 469606.3.peg.716 | -
Geranyltranstransferase | Geranyl diphosphate + Isopentenyl diphosphate -> Farnesyl diphosphate + Diphosphate | cytosol | 2.5.1.10 | 469606.3.peg.387 or 469606.3.peg.716 | -
Farnesyltranstransferase | Farnesyl diphosphate + Isopentenyl diphosphate -> 2-trans,6-trans,10-trans-geranylgeranyl diphosphate(3-) + Diphosphate | cytosol | 2.5.1.29 | 469606.3.peg.426 | -

Genes: 469606.3.peg.387, 469606.3.peg.716, 469606.3.peg.426